# Cytoskeleton organisation > microtubular network > microtubule Tubulin heterodimer formation

Organism: Solanum lycopersicum
Source: MapMan bin assignment (PLAZA 5.0)

Cytoskeleton organisation > microtubular network > microtubule Tubulin heterodimer formation > gamma-Tubulin Ring Complex (gamma-TuRC) (7):
LOC101260712, LOC101263207, Solyc11g071570.3, LOC101257744, LOC101262474, LOC101243735, LOC101244901

Cytoskeleton organisation > microtubular network > microtubule Tubulin heterodimer formation > Augmin gamma-Tubulin Ring Complex recruiting complex (13):
- LOC101248799 (AUGMIN subunit 2)
- LOC101249184 (AUGMIN subunit 8)
- LOC101250646 (AUGMIN subunit 6)
- LOC101250937 (protein ENDOSPERM DEFECTIVE 1-like)
- LOC101251353 (AUGMIN subunit 6-like)
- LOC101256301 (AUGMIN subunit 3-like)
- LOC101257536 (AUGMIN subunit 4)
- LOC101260906 (AUGMIN subunit 5)
- LOC101264338 (AUGMIN subunit 3-like)
- LOC101268527 (AUGMIN subunit 1)
- NMP1 (nuclear matrix protein 1)
- Solyc03g097400.1
- Solyc06g072690.3

Cytoskeleton organisation > microtubular network > microtubule Tubulin heterodimer formation > CCT-interacting tubulin folding cofactor (PLP3) (1):
LOC101245225

Identifier: 20.1.2
Parent bin: Cytoskeleton organisation > microtubular network
Child terms with annotated genes: Cytoskeleton organisation > microtubular network > microtubule Tubulin heterodimer formation > gamma-Tubulin Ring Complex (gamma-TuRC) (7); Cytoskeleton organisation > microtubular network > microtubule Tubulin heterodimer formation > Augmin gamma-Tubulin Ring Complex recruiting complex (13); Cytoskeleton organisation > microtubular network > microtubule Tubulin heterodimer formation > CCT-interacting tubulin folding cofactor (PLP3) (1)
